Quorum sensing - Staphylothermus hellenicus
KEGG pathway shc02024
Organism: Staphylothermus hellenicus (Prokaryotes > Archaea > Thermoproteota > Staphylothermus)
The steps and any description are KEGG's general ones. This genome's genes are matched to them by orthology.
Class: Cellular Processes > Cellular community - prokaryotes

## Genes
- Shell_0459: extracellular solute-binding protein family 5 [K02035]
- Shell_0803: extracellular solute-binding protein family 5 [K02035]
- Shell_0849: extracellular solute-binding protein family 5 [K02035]
- Shell_1116: solute binding protein-like protein [K02035]
- Shell_0460: binding-protein-dependent transport systems inner membrane component [K02033]
- Shell_0802: binding-protein-dependent transport systems inner membrane component [K02033]
- Shell_0850: binding-protein-dependent transport systems inner membrane component [K02033]
- Shell_1114: binding-protein-dependent transport systems inner membrane component [K02033]
- Shell_0461: binding-protein-dependent transport systems inner membrane component [K02034]
- Shell_0801: binding-protein-dependent transport systems inner membrane component [K02034]
- Shell_0851: binding-protein-dependent transport systems inner membrane component [K02034]
- Shell_1113: binding-protein-dependent transport systems inner membrane component [K02034]
- Shell_0462: oligopeptide/dipeptide ABC transporter, ATPase subunit [K02031]
- Shell_0800: oligopeptide/dipeptide ABC transporter, ATPase subunit [K02031]
- Shell_0852: oligopeptide/dipeptide ABC transporter, ATPase subunit [K02031]
- Shell_1120: oligopeptide/dipeptide ABC transporter, ATPase subunit [K02031]
- Shell_0463: oligopeptide/dipeptide ABC transporter, ATPase subunit [K02032]
- Shell_0853: oligopeptide/dipeptide ABC transporter, ATPase subunit [K02032]
- Shell_1119: oligopeptide/dipeptide ABC transporter, ATPase subunit [K02032]
- Shell_1421: SecY protein [K03076]
- Shell_1386: signal recognition particle-docking protein FtsY [K03110]
- Shell_0025: GTP-binding signal recognition particle SRP54 G-domain protein [K03106; EC 3.6.5.4]
- Shell_1368: hypothetical protein [K20487; EC 2.7.13.3]
